Organism: Chloroflexus aurantiacus J-10-fl. Proteins placed by automatic annotation (unreviewed entries).

Sub-pathway: pyridoxine 5'-phosphate from D-erythrose 4-phosphate
Step 3 of 5: phosphoserine transaminase (EC 2.6.1.52). Genes: serC (Caur_0993, A9WHV7)
  4-(phosphooxy)-L-threonine + 2-oxoglutarate = (R)-3-hydroxy-2-oxo-4-phosphooxybutanoate + L-glutamate [RHEA:16573]
  O-phospho-L-serine + 2-oxoglutarate = 3-phosphooxypyruvate + L-glutamate [RHEA:14329]

Pathway: pyridoxine 5'-phosphate biosynthesis (cofactor biosynthesis) in Chloroflexus aurantiacus J-10-fl.
